Ligand: TGM2
Organism: Bos taurus
Protein name: Protein-glutamine gamma-glutamyltransferase 2

Receptors in cell-cell communication lists:
1. ADGRG1: listed by ConnectomeDB2025; inferred from the human pair; PMID 16757564
2. ITGA4: listed by ConnectomeDB2025; inferred from the human pair; PMID 10816592
3. ITGA5 (Integrin alpha-5): listed by ConnectomeDB2025; inferred from the human pair; PMID 10816592
4. ITGA9: listed by ConnectomeDB2025; inferred from the human pair; PMID 10816592
5. ITGB1 (Integrin beta-1): listed by ConnectomeDB2025; inferred from the human pair; PMID 10684262
6. ITGB3: listed by ConnectomeDB2025; inferred from the human pair; PMID 10684262
7. LRP5: listed by ConnectomeDB2025; inferred from the human pair; PMID 18405667
8. LRP6: listed by ConnectomeDB2025; inferred from the human pair; PMID 18405667
9. SDC4: listed by ConnectomeDB2025; inferred from the human pair; PMID 19398782